Organism: Phyllostachys edulis
Source: MapMan bin assignment (PLAZA 5.0)

Genes assigned to this bin (4):
PH02Gene03900, PH02Gene04434, PH02Gene28617, PH02Gene51277

MapMan bin: Redox homeostasis > thiol-based redox regulation > thioredoxin activities > nucleoredoxin
Identifier: 10.4.3.8
Parent bin: Redox homeostasis > thiol-based redox regulation > thioredoxin activities
